Prephenate biosynthesis in Paraburkholderia fynbosensis

Class: Metabolic intermediate biosynthesis. Proteins placed by automatic annotation (unreviewed entries).

Sub-pathway: prephenate from chorismate
Step 1 of 1: chorismate mutase (EC 5.4.99.5). Genes: LMG27177_01045 (A0A6J5FIQ3)
  chorismate = prephenate [RHEA:13897]
Step 1 of 1: chorismate mutase (EC 5.4.99.5); prephenate dehydratase (EC 4.2.1.51). Genes: pheA (LMG27177_01109, A0A6J5FND5)
  chorismate = prephenate [RHEA:13897]
  prephenate + H(+) = 3-phenylpyruvate + CO2 + H2O [RHEA:21648]
